Galactose metabolism in Streptomyces olivoverticillatus

Class: Carbohydrate metabolism. Proteins placed by automatic annotation (unreviewed entries).

Member: UDP-glucose--hexose-1-phosphate uridylyltransferase (EC 2.7.7.12). Genes: FHS39_003821 (A0A7W7LS23)
  alpha-D-galactose 1-phosphate + UDP-alpha-D-glucose = alpha-D-glucose 1-phosphate + UDP-alpha-D-galactose [RHEA:13989]
Member: UDP-glucose 4-epimerase (EC 5.1.3.2). Genes: FHS39_003822 (A0A7W7LR66), FHS39_004407 (A0A7W7LRW2)
  UDP-alpha-D-glucose = UDP-alpha-D-galactose [RHEA:22168]
